GMP biosynthesis in Paradevosia tibetensis

Class: Purine metabolism. Proteins placed by automatic annotation (unreviewed entries).

Sub-pathway: GMP from XMP (L-Gln route)
Step 1 of 1: GMP synthase (glutamine-hydrolyzing) (EC 6.3.5.2). Genes: guaA (FNA67_08520, A0A5B9DMI1)
  XMP + L-glutamine + ATP + H2O = GMP + L-glutamate + AMP + diphosphate + 2 H(+) [RHEA:11680]
